MapMan bin: Vesicle trafficking > post-Golgi trafficking > vesicle tethering > Golgin-mediated tethering > golgin (GC6)
Species: Aquilegia oxysepala
Database: MapMan bin assignment (PLAZA 5.0)
Identifier: 22.3.4.10.7
Parent bin: Vesicle trafficking > post-Golgi trafficking > vesicle tethering > Golgin-mediated tethering

Genes assigned to this bin (1):
- Aqoxy6G00591
